Regulon: M569_04687 targets
Species: Genlisea aurea
Database: PlantRegMap
Method: promoter scan with the factor's binding motif, no further support

Genes with the motif in their promoter (160):
M569_13966, M569_12378, M569_17528, M569_15699, M569_10513, M569_00506, M569_07026, M569_13101, M569_00276, M569_04264, M569_07947, M569_14711, M569_01229, M569_09565, M569_12806, M569_14251, M569_17690, M569_03382, M569_01885, M569_06484, M569_16866, M569_12059, M569_11763, M569_08317, M569_08738,
M569_06487, M569_17074, M569_13426, M569_13800, M569_06747, M569_09903, M569_08370, M569_15250, M569_06928, M569_08495, M569_17464, M569_07595, M569_14108, M569_13859, M569_02096, M569_13664, M569_15126, M569_02592, M569_09856, M569_08176, M569_08784, M569_09405, M569_11673, M569_01936, M569_15182,
M569_13177, M569_17443, M569_05150, M569_07656, M569_16275, M569_06631, M569_09099, M569_00172, M569_01347, M569_07902, M569_12940, M569_00066, M569_15905, M569_04628, M569_06308, M569_15892, M569_07058, M569_02341, M569_04666, M569_12944, M569_11340, M569_05606, M569_01769, M569_07361, M569_00941,
M569_10921, M569_00618, M569_02606, M569_10165, M569_06431, M569_10956, M569_14165, M569_01801, M569_00738, M569_10208, M569_08121, M569_00845, M569_16109, M569_01108, M569_05362, M569_05417, M569_01348, M569_00284, M569_16608, M569_00391, M569_06692, M569_11699, M569_12536, M569_08201, M569_08995,
M569_03812, M569_14343, M569_04235, M569_01745, M569_06744, M569_03354, M569_10476, M569_07260, M569_13392, M569_12656, M569_14322, M569_14791, M569_15229, M569_00507, M569_13799, M569_11408, M569_14495, M569_13314, M569_00886, M569_00890, M569_10567, M569_06030, M569_03717, M569_16484, M569_12008,
M569_17392, M569_09403, M569_03443, M569_01675, M569_14215, M569_10209, M569_07755, M569_00486, M569_10848, M569_13278, M569_06268, M569_12959, M569_14342, M569_00064, M569_16653, M569_13279, M569_00107, M569_17057, M569_05366, M569_01806, M569_12295, M569_08382, M569_11284, M569_07158, M569_04041,
M569_03696, M569_09906, M569_14269, M569_13725, M569_11717, M569_00558, M569_02637, M569_04122, M569_04725, M569_08153
